# One carbon pool by folate - Hymenobacter sp. PAMC 26628
KEGG pathway hyz00670
Organism: Hymenobacter sp. PAMC 26628 (Prokaryotes > Bacteria > Bacteroidota > Hymenobacter)
Derived from the reference map by orthology, which does not show that the pathway is active here.
Class: Metabolism > Metabolism of cofactors and vitamins

C1-unit interconversion, prokaryotes (module M00140, complete in this genome)
1) Tetrahydrofolate <=> 5,10-Methylenetetrahydrofolate. 5,10-Methylenetetrahydrofolate + Glycine + H2O <=> Tetrahydrofolate + L-Serine (R00945, EC 2.1.2.1). Catalysed by glycine hydroxymethyltransferase: glyA (AXW84_20380).
2) 5,10-Methylenetetrahydrofolate <=> 5,10-Methenyltetrahydrofolate. 5,10-Methylenetetrahydrofolate + NADP+ <=> 5,10-Methenyltetrahydrofolate + NADPH (R01220, EC 1.5.1.5). Catalysed by methylenetetrahydrofolate dehydrogenase (NADP+) / methenyltetrahydrofolate cyclohydrolase: AXW84_08220.
3) 5,10-Methenyltetrahydrofolate <=> 10-Formyltetrahydrofolate. 5,10-Methenyltetrahydrofolate + H2O <=> 10-Formyltetrahydrofolate + H+ (R01655, EC 3.5.4.9). Catalysed by methylenetetrahydrofolate dehydrogenase (NADP+) / methenyltetrahydrofolate cyclohydrolase: AXW84_08220.
4) 10-Formyltetrahydrofolate <=> Tetrahydrofolate. Tetrahydrofolate + Formate + ATP <=> ADP + Orthophosphate + 10-Formyltetrahydrofolate (R00943, EC 6.3.4.3). Catalysed by formate--tetrahydrofolate ligase: AXW84_22165.

Methionine degradation (module M00035, complete in this genome)
1) L-Methionine => S-Adenosyl-L-methionine. Orthophosphate + Diphosphate + S-Adenosyl-L-methionine <=> ATP + L-Methionine + H2O (R00177, EC 2.5.1.6). Catalysed by S-adenosylmethionine synthetase: AXW84_18130.
2) S-Adenosyl-L-methionine => S-Adenosyl-L-homocysteine. S-Adenosyl-L-methionine + DNA cytosine <=> S-Adenosyl-L-homocysteine + 5-Methylcytosine in DNA (R04858, EC 2.1.1.37). Catalysed by DNA (cytosine-5)-methyltransferase 1: AXW84_11305.
3) S-Adenosyl-L-homocysteine => L-Homocysteine. S-Adenosyl-L-homocysteine + H2O <=> Adenosine + L-Homocysteine (R00192, EC 3.13.2.1). Catalysed by adenosylhomocysteinase: AXW84_18115.
4) L-Serine + L-Homocysteine => L-Cystathionine. L-Serine + L-Homocysteine <=> L-Cystathionine + H2O (R01290, EC 4.2.1.22). Catalysed by cystathionine beta-synthase: AXW84_03630.

Further reactions
- L-Cystathionine => L-Cysteine. L-Cystathionine + H2O <=> L-Cysteine + Ammonia + 2-Oxobutanoate (R01001, EC 4.4.1.1). Catalysed by cystathionine gamma-lyase: AXW84_16845.
- 5-Methyltetrahydrofolate <=> Tetrahydrofolate. 5-Methyltetrahydrofolate + L-Homocysteine <=> Tetrahydrofolate + L-Methionine (R00946, EC 2.1.1.13). Catalysed by 5-methyltetrahydrofolate--homocysteine methyltransferase: AXW84_00465.
- Tetrahydrofolate <=> 5,10-Methylenetetrahydrofolate. [Protein]-S8-aminomethyldihydrolipoyllysine + Tetrahydrofolate <=> Dihydrolipoylprotein + 5,10-Methylenetetrahydrofolate + Ammonia (R04125, EC 2.1.2.10). Catalysed by glycine cleavage system T protein (aminomethyltransferase): AXW84_16040.
- 5,10-Methylenetetrahydrofolate <=> Dihydrofolate. dUMP + 5,10-Methylenetetrahydrofolate <=> Dihydrofolate + dTMP (R02101, EC 2.1.1.45). Catalysed by thymidylate synthase: AXW84_09795.
- Dihydrofolate <=> Tetrahydrofolate. Tetrahydrofolate + NAD+ <=> Dihydrofolate + NADH + H+ (R00936, EC 1.5.1.3). Catalysed by dihydrofolate reductase: AXW84_13570.
- Dihydrofolate <=> Tetrahydrofolate. Tetrahydrofolate + NADP+ <=> Dihydrofolate + NADPH + H+ (R00939, EC 1.5.1.3). Catalysed by dihydrofolate reductase: AXW84_13570.
- 5,10-Methylenetetrahydrofolate => 5-Methyltetrahydrofolate. 5-Methyltetrahydrofolate + NAD+ <=> 5,10-Methylenetetrahydrofolate + NADH + H+ (R07168, EC 1.5.1.54). Catalysed by methylenetetrahydrofolate reductase (NADH): AXW84_00460.
- 5,10-Methenyltetrahydrofolate => Folinic acid. Folinic acid <=> 5,10-Methenyltetrahydrofolate + H2O (R02300, EC 2.1.2.10). Catalysed by glycine cleavage system T protein (aminomethyltransferase): AXW84_16040.
- Folinic acid => 5,10-Methenyltetrahydrofolate. ATP + Folinic acid + H+ <=> ADP + Orthophosphate + 5,10-Methenyltetrahydrofolate (R02301, EC 6.3.3.2). Catalysed by 5-formyltetrahydrofolate cyclo-ligase: AXW84_01365.
- 5,10-Methenyltetrahydrofolate => Tetrahydrofolate. 5'-Phosphoribosylglycinamide + 5,10-Methenyltetrahydrofolate + H2O <=> 5'-Phosphoribosyl-N-formylglycinamide + Tetrahydrofolate (R04326, EC 2.1.2.2). Catalysed by phosphoribosylglycinamide formyltransferase 1: AXW84_02175.
- 10-Formyltetrahydrofolate => Tetrahydrofolate. 10-Formyltetrahydrofolate + H2O <=> Formate + Tetrahydrofolate (R00944, EC 3.5.1.10). Catalysed by formyltetrahydrofolate deformylase: AXW84_13935.
- 10-Formyltetrahydrofolate <=> Tetrahydrofolate. 10-Formyltetrahydrofolate + 5'-Phosphoribosylglycinamide <=> Tetrahydrofolate + 5'-Phosphoribosyl-N-formylglycinamide (R04325, EC 2.1.2.2). Catalysed by phosphoribosylglycinamide formyltransferase 1: AXW84_02175.
- 10-Formyltetrahydrofolate <=> Tetrahydrofolate. 10-Formyltetrahydrofolate + 1-(5'-Phosphoribosyl)-5-amino-4-imidazolecarboxamide <=> Tetrahydrofolate + 1-(5'-Phosphoribosyl)-5-formamido-4-imidazolecarboxamide (R04560, EC 2.1.2.3). Catalysed by phosphoribosylaminoimidazolecarboxamide formyltransferase / IMP cyclohydrolase: AXW84_03200.
- Folate => Tetrahydrofolate. Tetrahydrofolate + 2 NAD+ <=> Folate + 2 NADH + 2 H+ (R00937, EC 1.5.1.3). Catalysed by dihydrofolate reductase: AXW84_13570.
- Folate => Tetrahydrofolate. Tetrahydrofolate + 2 NADP+ <=> Folate + 2 NADPH + 2 H+ (R00940, EC 1.5.1.3). Catalysed by dihydrofolate reductase: AXW84_13570.
- Folate <=> Dihydrofolate. Dihydrofolate + NAD+ <=> Folate + NADH + H+ (R02235, EC 1.5.1.3). Catalysed by dihydrofolate reductase: AXW84_13570.
- Folate <=> Dihydrofolate. Dihydrofolate + NADP+ <=> Folate + NADPH + H+ (R02236, EC 1.5.1.3). Catalysed by dihydrofolate reductase: AXW84_13570.

Other genes on the map
- AXW84_01485: glycine dehydrogenase (aminomethyl-transferring) [K00281; EC 1.4.4.2]
- AXW84_01595: dihydrolipoamide dehydrogenase [K00382; EC 1.8.1.4]
- AXW84_05650: dihydrolipoyl dehydrogenase [K00382; EC 1.8.1.4]
- AXW84_18840: glycine cleavage system protein H [K02437]

Modules complete in this genome
- Tetrahydrofolate biosynthesis, GTP => THF (M00126)
- Methionine degradation (M00035)
- C1-unit interconversion, prokaryotes (M00140)
- Cysteine biosynthesis, homocysteine + serine => cysteine (M00338)
- Glycine cleavage system (M00621)
